DTDP-L-rhamnose biosynthesis in Streptomyces nanshensis

Class: Carbohydrate biosynthesis. Proteins placed by automatic annotation (unreviewed entries).

Other members. Genes: AN218_12015 (A0A1E7L6M2)
